Transport reactions in Bos taurus (part 19 of 20)
Subsystem of 9913 (GEMsforTrophicLevels), a genome-scale metabolic model of Bos taurus. It holds 4164 reactions and 645 genes.

reaction | equation | compartment | EC | gene rule | PMID
HMR_6259 | prostaglandin A1 [cytosol] ⇌ prostaglandin A1 [extracellular] | several | - | ENSBTAG00000000518 or SLC22A10 or LOC526757 or LOC520237 or ENSBTAG00000050277 | 12883891, 12856180, 11023036, 1554704, 18021224, 4553030, 793184, 8725559, 8781017, 12739169
HMR_6261 | prostaglandin B1 [cytosol] ⇌ prostaglandin B1 [extracellular] | several | - | ENSBTAG00000000518 or SLC22A10 or LOC526757 or LOC520237 or ENSBTAG00000050277 | 12883891, 12856180, 11023036, 1554704, 18021224, 4553030, 793184, 8725559, 8781017, 12739169
HMR_6262 | prostaglandin B2 [cytosol] ⇌ prostaglandin B2 [extracellular] | several | - | ENSBTAG00000000518 or SLC22A10 or LOC526757 or LOC520237 or ENSBTAG00000050277 | 12883891, 12856180, 11023036, 1554704, 18021224, 4553030, 793184, 8725559, 8781017, 12739169
HMR_6263 | prostaglandin C1 [cytosol] ⇌ prostaglandin C1 [extracellular] | several | - | ENSBTAG00000000518 or SLC22A10 or LOC526757 or LOC520237 or ENSBTAG00000050277 | 12883891, 12856180, 11023036, 1554704, 18021224, 4553030, 793184, 8725559, 8781017, 12739169
HMR_6264 | prostaglandin C2 [cytosol] ⇌ prostaglandin C2 [extracellular] | several | - | ENSBTAG00000000518 or SLC22A10 or LOC526757 or LOC520237 or ENSBTAG00000050277 | 12883891, 12856180, 11023036, 1554704, 18021224, 4553030, 793184, 8725559, 8781017, 12739169
HMR_6265 | prostaglandin D1 [cytosol] ⇌ prostaglandin D1 [extracellular] | several | - | ENSBTAG00000000518 or SLC22A10 or LOC526757 or LOC520237 or ENSBTAG00000050277 | 12883891, 12856180, 11023036, 1554704, 18021224, 4553030, 793184, 8725559, 8781017, 12739169
HMR_6267 | prostaglandin D3 [cytosol] ⇌ prostaglandin D3 [extracellular] | several | - | ENSBTAG00000000518 or SLC22A10 or LOC526757 or LOC520237 or ENSBTAG00000050277 | 12883891, 12856180, 11023036, 1554704, 18021224, 4553030, 793184, 8725559, 8781017, 12739169
HMR_6354 | deoxyinosine [extracellular] + Na+ [extracellular] → deoxyinosine [cytosol] + Na+ [cytosol] | several | - | SLC28A2 or SLC28A3 | 12856181, 10772724
HMR_6369 | deoxyinosine [cytosol] → deoxyinosine [extracellular] | several | - | SLC29A2 or SLC29A1 | 12838422, 12006583, 14747464, 16595656, 17187757, 17279066, 7479738
HMR_6365: HMR 6365 | deoxyinosine [extracellular] + 2 Na+ [extracellular] → deoxyinosine [cytosol] + 2 Na+ [cytosol] | several | - | SLC28A3 | 12856181
HMR_6392 | ATP [cytosol] + H2O [cytosol] + sulfotaurolithocholate [cytosol] → ADP [cytosol] + H+ [cytosol] + Pi [cytosol] + sulfotaurolithocholate [extracellular] | several | - | ABCC1 | 17404808
HMR_9621: HMR 9621 | Na+ [extracellular] + sulfotaurolithocholate [extracellular] → Na+ [cytosol] + sulfotaurolithocholate [cytosol] | several | - | LOC540841 or ENSBTAG00000047514 | -
HMR_6991 | nitrite [cytosol] ⇌ nitrite [extracellular] | several | - | - | -
NO2te: Nitrite Dioxide Transport, Assumed Diffusion | H+ [extracellular] + nitrite [extracellular] ⇌ H+ [cytosol] + nitrite [cytosol] | several | - | - | -
HMR_7633 | 2 ATP [cytosol] + 2 H2O [cytosol] + 3 histamine [cytosol] → 2 ADP [cytosol] + 2 H+ [cytosol] + 3 histamine [extracellular] + 2 Pi [cytosol] | several | - | SLC18A2 or SLC18A1 | -
HMR_7639 | D-aspartate [extracellular] + H+ [extracellular] + K+ [cytosol] + 3 Na+ [extracellular] → D-aspartate [cytosol] + H+ [cytosol] + K+ [extracellular] + 3 Na+ [cytosol] | several | - | SLC1A7 or SLC1A2 or SLC1A6 or SLC1A3 | -
HMR_7640 | D-aspartate [cytosol] ⇌ D-aspartate [peroxisome] | several | - | - | -
ASPDTDe: D-Aspartate Transport, Extracellular | D-aspartate [cytosol] ⇌ D-aspartate [extracellular] | several | - | - | -
HMR_7666 | biotin [extracellular] + H+ [extracellular] → biotin [cytosol] + H+ [cytosol] | several | - | SLC16A1 or LOC509911 | -
HMR_7665 | biotin [cytosol] ⇌ biotin [nucleus] | several | - | - | -
BTNt2m: Biotin Reversible Transport via Proton Symport, Mitochondria | biotin [cytosol] + H+ [cytosol] ⇌ H+ [mitochondria] + biotin [mitochondria] | several | 3.5.1.12 | SLC16A1 or LOC509911 | 12949353, 15121743, 16011464
BTNTe: Release of Biotin Across the Basolatral Membrane | biotin [cytosol] → biotin [extracellular] | several | - | - | 1953660, 21749321
HMR_7667 | ATP [cytosol] + biotin [extracellular] + H2O [cytosol] + 2 Na+ [extracellular] → ADP [cytosol] + biotin [cytosol] + H+ [cytosol] + 2 Na+ [cytosol] + Pi [cytosol] | several | - | SLC5A6 | -
HMR_9609: HMR 9609 | biotin [extracellular] + 2 Na+ [extracellular] → biotin [cytosol] + 2 Na+ [cytosol] | several | - | SLC5A6 | -
BTNt3i: Biotin Transport via Sodium Symport | ATP [cytosol] + biotin [extracellular] + H2O [cytosol] + Na+ [extracellular] → ADP [cytosol] + biotin [cytosol] + H+ [cytosol] + Na+ [cytosol] + Pi [cytosol] | several | - | SLC5A6 | 10329687, 10334869, 12646417, 15561972, 9516450
BTNt4i: Biotin Uptake (Antiport) | biotin [extracellular] + H+ [cytosol] → biotin [cytosol] + H+ [extracellular] | several | - | SLC19A3 | 14770311, 15623830
HMR_8015 | vitamin D3 [cytosol] → vitamin D3 [extracellular] | several | - | - | -
HMR_8364 | acetone [extracellular] + H+ [extracellular] → acetone [cytosol] + H+ [cytosol] | several | - | SLC16A1 or SLC16A3 or SLC16A7 or LOC509911 | -
HMR_8365 | acetone [cytosol] + H+ [inner mitochondria] → acetone [mitochondria] + H+ [mitochondria] | several | - | SLC16A1 or LOC509911 | -
r0927: Free Diffusion | acetone [mitochondria] → acetone [extracellular] | several | - | - | 4358819
HMR_8922 | 2 ATP [cytosol] + 2 H2O [cytosol] + 3 L-metanephrine [cytosol] → 2 ADP [cytosol] + 2 H+ [cytosol] + 3 L-metanephrine [extracellular] + 2 Pi [cytosol] | several | - | - | -
MEPIt: Transport of Metanephrine | L-metanephrine [extracellular] ⇌ L-metanephrine [cytosol] | several | - | - | 24870542
MEPIVESSte: Metanephrine Secretion via Secretory Vesicle (ATP Driven) | ATP [cytosol] + H2O [cytosol] + L-metanephrine [cytosol] → ADP [cytosol] + H+ [cytosol] + L-metanephrine [extracellular] + Pi [cytosol] | several | 1.1.1.37 | - | -
HMR_8923 | ATP [cytosol] + H2O [cytosol] + phylloquinone [extracellular] → ADP [cytosol] + H+ [cytosol] + phylloquinone [cytosol] + Pi [cytosol] | several | - | - | -
VITKtl: Transport of Vitamin K into Lymph | phylloquinone [cytosol] → phylloquinone [extracellular] | several | - | - | 18841274
HMR_8929 | D-proline [extracellular] + H+ [extracellular] → D-proline [cytosol] + H+ [cytosol] | several | - | SLC36A1 | -
HMR_8928 | D-proline [cytosol] + H+ [cytosol] ⇌ D-proline [lysosome] + H+ [lysosome] | several | - | SLC36A1 | -
PRO_Dtde: D-Proline Transport, Extracellular | D-proline [cytosol] ⇌ D-proline [extracellular] | several | - | - | -
HMR_9178: HMR 9178 | etiocholanolone [cytosol] ⇌ etiocholanolone [extracellular] | several | - | - | -
HMR_9180: HMR 9180 | D-ornithine [cytosol] ⇌ D-ornithine [extracellular] | several | - | - | -
ORN_Dte: Transport of Ornithine, Extracellular Space | D-ornithine [cytosol] + H+ [extracellular] ⇌ D-ornithine [extracellular] + H+ [cytosol] | several | - | - | 12807890
HMR_9195 | creatinine [cytosol] ⇌ creatinine [extracellular] | several | - | SLC22A2 | -
HMR_9619: HMR 9619 | creatinine [extracellular] + H+ [extracellular] → creatinine [cytosol] + H+ [cytosol] | several | - | SLC47A2 or SLC47A1 | -
HMR_2116 | vitamin D3 [cytosol] + H+ [inner mitochondria] → H+ [mitochondria] + vitamin D3 [mitochondria] | several | - | FOSL1 | -
VITD3tm: Vitamin D3 Transport from Mitochondria | vitamin D3 [mitochondria] → vitamin D3 [cytosol] | several | - | - | -
VITD3tm3: Vitamin D3 Transport in Mitochondria | vitamin D3 [cytosol] → vitamin D3 [mitochondria] | several | - | - | -
HMR_2127: HMR 2127 | calcitriol [cytosol] ⇌ calcitriol [mitochondria] | several | - | - | -
HMR_2141 | calcitriol + H+ + NADPH + O2 → calcitetrol + H2O + NADP+ | mitochondria | 1.14.13.126 | CYP24A1 | -
HMR_4743 | 5-aminolevulinate [cytosol] ⇌ 5-aminolevulinate [mitochondria] | several | - | - | -
HMR_6332 | ATP [mitochondria] + dADP [cytosol] → ATP [cytosol] + dADP [mitochondria] | several | - | SLC25A19 | 14598172
HMR_7804 | dADP [mitochondria] + dCDP [cytosol] ⇌ dADP [cytosol] + dCDP [mitochondria] | several | - | SLC25A19 | -
HMR_6335 | ADP [mitochondria] + dADP [cytosol] → ADP [cytosol] + dADP [mitochondria] | several | - | SLC25A19 | 14598172
HMR_7806 | dADP [mitochondria] + dGDP [cytosol] ⇌ dADP [cytosol] + dGDP [mitochondria] | several | - | SLC25A19 | -
HMR_7812 | dADP [cytosol] + dUDP [mitochondria] ⇌ dADP [mitochondria] + dUDP [cytosol] | several | - | SLC25A19 | -
HMR_7820 | dADP [cytosol] + dTDP [mitochondria] ⇌ dADP [mitochondria] + dTDP [cytosol] | several | - | SLC25A19 | -
HMR_7831 | dADP [mitochondria] + dUTP [cytosol] → dADP [cytosol] + dUTP [mitochondria] | several | - | SLC25A19 | -
HMR_7838 | dADP [mitochondria] + dTTP [cytosol] → dADP [cytosol] + dTTP [mitochondria] | several | - | SLC25A19 | -
HMR_7844 | dADP [mitochondria] + dCTP [cytosol] → dADP [cytosol] + dCTP [mitochondria] | several | - | SLC25A19 | -
HMR_7847 | dADP [mitochondria] + dGTP [cytosol] → dADP [cytosol] + dGTP [mitochondria] | several | - | SLC25A19 | -
HMR_7854 | dADP [mitochondria] + dATP [cytosol] → dADP [cytosol] + dATP [mitochondria] | several | - | SLC25A19 | -
HMR_7808 | dTDP [cytosol] + dUDP [mitochondria] ⇌ dTDP [mitochondria] + dUDP [cytosol] | several | - | SLC25A19 | -
HMR_7818 | dGDP [cytosol] + dTDP [mitochondria] ⇌ dGDP [mitochondria] + dTDP [cytosol] | several | - | SLC25A19 | -
HMR_7810 | dGDP [cytosol] + dUDP [mitochondria] ⇌ dGDP [mitochondria] + dUDP [cytosol] | several | - | SLC25A19 | -
HMR_7824 | dCDP [mitochondria] + dGDP [cytosol] ⇌ dCDP [cytosol] + dGDP [mitochondria] | several | - | SLC25A19 | -
HMR_7814 | dCDP [cytosol] + dUDP [mitochondria] ⇌ dCDP [mitochondria] + dUDP [cytosol] | several | - | SLC25A19 | -
HMR_7822 | dCDP [cytosol] + dTDP [mitochondria] ⇌ dCDP [mitochondria] + dTDP [cytosol] | several | - | SLC25A19 | -
HMR_7830 | dATP [cytosol] + dCDP [mitochondria] → dATP [mitochondria] + dCDP [cytosol] | several | - | SLC25A19 | -
HMR_7825 | ADP [mitochondria] + dCDP [cytosol] → ADP [cytosol] + dCDP [mitochondria] | several | - | SLC25A19 | -
HMR_7832 | dCDP [mitochondria] + dUTP [cytosol] → dCDP [cytosol] + dUTP [mitochondria] | several | - | SLC25A19 | -
HMR_7826 | ATP [mitochondria] + dCDP [cytosol] → ATP [cytosol] + dCDP [mitochondria] | several | - | SLC25A19 | -
HMR_7840 | dCDP [mitochondria] + dTTP [cytosol] → dCDP [cytosol] + dTTP [mitochondria] | several | - | SLC25A19 | -
HMR_7841 | dCDP [mitochondria] + dCTP [cytosol] → dCDP [cytosol] + dCTP [mitochondria] | several | - | SLC25A19 | -
HMR_7852 | dCDP [mitochondria] + dGTP [cytosol] → dCDP [cytosol] + dGTP [mitochondria] | several | - | SLC25A19 | -
HMR_7815 | ATP [mitochondria] + dTDP [cytosol] → ATP [cytosol] + dTDP [mitochondria] | several | - | SLC25A19 | -
HMR_7827 | dTDP [mitochondria] + dUTP [cytosol] → dTDP [cytosol] + dUTP [mitochondria] | several | - | SLC25A19 | -
HMR_7816 | ADP [mitochondria] + dTDP [cytosol] → ADP [cytosol] + dTDP [mitochondria] | several | - | SLC25A19 | -
HMR_7836 | dTDP [mitochondria] + dTTP [cytosol] → dTDP [cytosol] + dTTP [mitochondria] | several | - | SLC25A19 | -
HMR_7856 | dTDP [cytosol] ⇌ dTDP [nucleus] | several | - | - | -
HMR_7848 | dATP [cytosol] + dTDP [mitochondria] → dATP [mitochondria] + dTDP [cytosol] | several | - | SLC25A19 | -
HMR_7850 | dGTP [cytosol] + dTDP [mitochondria] → dGTP [mitochondria] + dTDP [cytosol] | several | - | SLC25A19 | -
HMR_6334 | ATP [mitochondria] + dUDP [cytosol] → ATP [cytosol] + dUDP [mitochondria] | several | - | SLC25A19 | 14598172
HMR_7828 | dUDP [mitochondria] + dUTP [cytosol] → dUDP [cytosol] + dUTP [mitochondria] | several | - | SLC25A19 | -
HMR_6337 | ADP [mitochondria] + dUDP [cytosol] → ADP [cytosol] + dUDP [mitochondria] | several | - | SLC25A19 | 14598172
HMR_7835 | dTTP [cytosol] + dUDP [mitochondria] → dTTP [mitochondria] + dUDP [cytosol] | several | - | SLC25A19 | -
HMR_7858 | dUDP [cytosol] ⇌ dUDP [nucleus] | several | - | - | -
HMR_7839 | dATP [cytosol] + dUDP [mitochondria] → dATP [mitochondria] + dUDP [cytosol] | several | - | SLC25A19 | -
HMR_7842 | dCTP [cytosol] + dUDP [mitochondria] → dCTP [mitochondria] + dUDP [cytosol] | several | - | SLC25A19 | -
HMR_7849 | dGTP [cytosol] + dUDP [mitochondria] → dGTP [mitochondria] + dUDP [cytosol] | several | - | SLC25A19 | -
HMR_7829 | dGDP [mitochondria] + dUTP [cytosol] → dGDP [cytosol] + dUTP [mitochondria] | several | - | SLC25A19 | -
HMR_6333 | ATP [mitochondria] + dGDP [cytosol] → ATP [cytosol] + dGDP [mitochondria] | several | - | SLC25A19 | 14598172
HMR_7837 | dGDP [mitochondria] + dTTP [cytosol] → dGDP [cytosol] + dTTP [mitochondria] | several | - | SLC25A19 | -
HMR_6336 | ADP [mitochondria] + dGDP [cytosol] → ADP [cytosol] + dGDP [mitochondria] | several | - | SLC25A19 | 14598172
HMR_7843 | dCTP [cytosol] + dGDP [mitochondria] → dCTP [mitochondria] + dGDP [cytosol] | several | - | SLC25A19 | -
HMR_7851 | dGDP [mitochondria] + dGTP [cytosol] → dGDP [cytosol] + dGTP [mitochondria] | several | - | SLC25A19 | -
HMR_7853 | dATP [cytosol] + dGDP [mitochondria] → dATP [mitochondria] + dGDP [cytosol] | several | - | SLC25A19 | -
HMR_1104: HMR 1104 | leukotriene B4 [cytosol] ⇌ leukotriene B4 [peroxisome] | several | - | - | -
HMR_1286 | leukotriene E4 [cytosol] → leukotriene E4 [peroxisome] | several | - | - | -
HMR_9179: HMR 9179 | D-ornithine [cytosol] ⇌ D-ornithine [peroxisome] | several | - | - | -
ORN_Dtx: Transport of Ornithine, Peroxisomal | D-ornithine [peroxisome] + H+ [cytosol] ⇌ D-ornithine [cytosol] + H+ [peroxisome] | several | - | - | 12807890
HMR_1089 | leukotriene E4 [cytosol] ⇌ leukotriene E4 [nucleus] | several | - | - | -
HMR_1094 | leukotriene A4 [cytosol] ⇌ leukotriene A4 [nucleus] | several | - | - | -
HMR_5424 | N-acetylneuraminate [cytosol] ⇌ N-acetylneuraminate [nucleus] | several | - | - | -
HMR_8828 | PI pool [cytosol] ⇌ PI pool [nucleus] | several | - | - | -
HMR_8894 | GMP [cytosol] ⇌ GMP [nucleus] | several | - | - | -
HMR_7196 | H+ [cytosol] + N-acetylneuraminate [cytosol] ⇌ H+ [lysosome] + N-acetylneuraminate [lysosome] | several | - | SLC17A5 | -
HMR_7727: HMR 7727 | GMP [cytosol] ⇌ GMP [lysosome] | several | - | - | -
HMR_6577 | PI pool [cytosol] ⇌ PI pool [Golgi apparatus] | several | - | - | -
HMR_7331 | GMP [cytosol] ⇌ GMP [Golgi apparatus] | several | - | - | -
HMR_7733 | GDP-L-fucose [cytosol] + GMP [Golgi apparatus] ⇌ GDP-L-fucose [Golgi apparatus] + GMP [cytosol] | several | - | SLC35C1 | -
HMR_1316: Transport of Thromboxane B2 | thromboxane B2 [cytosol] ⇌ thromboxane B2 [endoplasmic reticulum] | several | - | - | -
HMR_1672 | 7alpha-hydroxycholest-4-en-3-one [cytosol] ⇌ 7alpha-hydroxycholest-4-en-3-one [endoplasmic reticulum] | several | - | - | 12543708
r1024: Active Transport | 7alpha-hydroxycholest-4-en-3-one [endoplasmic reticulum] + ATP [endoplasmic reticulum] + H2O [endoplasmic reticulum] → 7alpha-hydroxycholest-4-en-3-one [cytosol] + ADP [endoplasmic reticulum] + H+ [endoplasmic reticulum] + Pi [endoplasmic reticulum] | several | - | - | 12543708
XOL7AONEATP: Transport of 7Alpha-Hydroxycholest-4-En-3-One, Active Transport | 7alpha-hydroxycholest-4-en-3-one [cytosol] + ATP [cytosol] + H2O [cytosol] → ADP [cytosol] + H+ [cytosol] + Pi [cytosol] + 7alpha-hydroxycholest-4-en-3-one [extracellular] | several | - | ABCC11 or ABCC3 or ABCB11 | 19498215
XOL7AONEt: Transport of 7Alpha-Hydroxycholest-4-En-3-One, Sodium Symport | 7alpha-hydroxycholest-4-en-3-one [cytosol] + Na+ [cytosol] ⇌ Na+ [extracellular] + 7alpha-hydroxycholest-4-en-3-one [extracellular] | several | - | SLC10A1 | 19498215
HMR_5203 | apoB100 [cytosol] → apoB100 [endoplasmic reticulum] | several | - | - | 12006608
HMR_5207 | apoC1 [cytosol] → apoC1 [endoplasmic reticulum] | several | - | - | 12006608
HMR_5209 | apoC2 [cytosol] → apoC2 [endoplasmic reticulum] | several | - | - | 12006608
HMR_5210 | apoC3 [cytosol] → apoC3 [endoplasmic reticulum] | several | - | - | 12006608
HMR_5211 | apoE [cytosol] → apoE [endoplasmic reticulum] | several | - | - | 12006608
HMR_8553 | LTD4 [cytosol] ⇌ LTD4 [endoplasmic reticulum] | several | - | - | -
HMR_8914 | leukotriene A4 [cytosol] ⇌ leukotriene A4 [endoplasmic reticulum] | several | - | - | -
HMR_8915 | leukotriene B4 [cytosol] ⇌ leukotriene B4 [endoplasmic reticulum] | several | - | - | -
HMR_9177: HMR 9177 | etiocholanolone [cytosol] ⇌ etiocholanolone [endoplasmic reticulum] | several | - | - | -
AHANDROSTANtr: Transport of 3Alpha-Hydroxy-5Beta-Androstan-17-One, Endoplasmatic Reticulum | ATP [cytosol] + etiocholanolone [endoplasmic reticulum] + H2O [cytosol] → ADP [cytosol] + etiocholanolone [cytosol] + H+ [cytosol] + Pi [cytosol] | several | - | - | 15290871
AHANDROSTANte: Transport of 3Alpha-Hydroxy-5Beta-Androstan-17-One, Extracellular | ATP [cytosol] + etiocholanolone [cytosol] + H2O [cytosol] → ADP [cytosol] + etiocholanolone [extracellular] + H+ [cytosol] + Pi [cytosol] | several | - | ABCB1 or LOC100296627 | 15290871
HISTAVESSEC: Histamine Secretion via Secretory Vesicle (ATP Driven) | ATP [cytosol] + H2O [cytosol] + histamine [cytosol] → ADP [cytosol] + H+ [cytosol] + histamine [extracellular] + Pi [cytosol] | several | 2.7.1.1 | SLC18A2 or SLC18A1 | 12827358, 15383652
PRISTCOAtx: Transport of Pristanoyl Coenzyme A, Peroxisomal | Pristanoyl Coenzyme A [peroxisome] ⇌ Pristanoyl Coenzyme A [cytosol] | several | - | - | -
PRISTCOAtcx: Transport of Pristanoylcoa from Cytosol to Peroxisomes. | ATP [cytosol] + H2O [cytosol] + Pristanoyl Coenzyme A [cytosol] → ADP [cytosol] + H+ [cytosol] + Pi [cytosol] + Pristanoyl Coenzyme A [peroxisome] | several | - | ABCD3 | 11356164
PS_HStg: Phosphatidylserine Scramblase | PS-LD pool [cytosol] ⇌ PS-LD pool [Golgi apparatus] | several | - | - | 10856717
PSFLIP: Phosphatidylserine Flippase | ATP [cytosol] + H2O [cytosol] + PS-LD pool [extracellular] → ADP [cytosol] + H+ [cytosol] + Pi [cytosol] + PS-LD pool [cytosol] | several | - | ATP8A1 or ATP10A | 10198212, 10856717, 11353404
PSFLIPm: Phosphatidylserine Flippase | ATP [cytosol] + H2O [cytosol] + PS-LD pool [cytosol] → ADP [cytosol] + H+ [cytosol] + Pi [cytosol] + PS-LD pool [mitochondria] | several | - | ATP8A1 or ATP10A | 10198212, 10856717, 11353404
PSt3: Transport of Phosphatidylserine | PS-LD pool [extracellular] ⇌ PS-LD pool [cytosol] | several | 2.7.8.8 | - | -
PSHSABCtc: Phosphatidylserine Transport by ABCa1 | ATP [cytosol] + H2O [cytosol] + PS-LD pool [cytosol] → ADP [cytosol] + H+ [cytosol] + Pi [cytosol] + PS-LD pool [extracellular] | several | - | ABCA1 | -
XOLEST2te: Cholesterol Ester Transporter | cholesterol-ester pool [extracellular] ⇌ cholesterol-ester pool [cytosol] | several | - | - | 12840657
XOLEST2HSTDle: Transport of Cholesterol Ester | cholesterol-ester pool [cytosol] → cholesterol-ester pool [extracellular] | several | - | - | -
CBLTDe: Release of B12 by SIMPle Diffusion | cobamide-coenzyme [cytosol] → cobamide-coenzyme [extracellular] | several | - | - | -
CBLtle: Transport of Adenosylcobalamin into the Intestine | cobamide-coenzyme [extracellular] → cobamide-coenzyme [cytosol] | several | - | CUBN and CBLIF and AMN | -
GLYPROPEPT1tc: Transport of Glycylproline by the Apical Pept1 Amino Acid Transporters | H+ [extracellular] + Glycylproline [extracellular] → H+ [cytosol] + Glycylproline [cytosol] | several | - | SLC15A1 | 7858848, 14965252, 14977407, 10330047
GLYPROt: Transport of Glycylproline | Glycylproline [cytosol] ⇌ Glycylproline [extracellular] | several | - | - | 24870542
LEULEUPEPT1tc: Transport of Leucylleucine by the Apical Pept1 Amino Acid Transporters | H+ [extracellular] + Leucylleucine [extracellular] → H+ [cytosol] + Leucylleucine [cytosol] | several | - | SLC15A1 | 7858848, 14965252, 14977407, 10330047
LEULEUt: Transport of Leucylleucine, Reversible | Leucylleucine [cytosol] ⇌ Leucylleucine [extracellular] | several | - | - | 24870542
PROGLYPEPT1tc: Transport of Prolylglycine by the Apical Pept1 Amino Acid Transporters | H+ [extracellular] + L-Prolinylglycine [extracellular] → H+ [cytosol] + L-Prolinylglycine [cytosol] | several | - | SLC15A1 | 7858848, 14965252, 14977407, 10330047
PROGLyt: Transport of Prolylglycine | L-Prolinylglycine [cytosol] ⇌ L-Prolinylglycine [extracellular] | several | - | - | 24870542
1a25DHVITD3TRn: Tanslocation of 1-Alpha, 25-Dihydroxyvitamin D3 to Nucleus | calcitriol [cytosol] → calcitriol [nucleus] | several | - | - | 16374421
RETABCtc: Vitamin Transport by ABCa4 | ATP [cytosol] + H2O [cytosol] + retinal [extracellular] → ADP [cytosol] + H+ [cytosol] + Pi [cytosol] + retinal [cytosol] | several | - | ABCA4 | -
RETINALt: Transport of Retinal | retinal [cytosol] ⇌ retinal [extracellular] | several | - | - | 24870542
PCRNte: Transport of O-Propanoylcarnitine | Na+ [cytosol] + O-propanoylcarnitine [cytosol] → Na+ [extracellular] + O-propanoylcarnitine [extracellular] | several | - | SLC22A5 | -
HC02149td: Transport of O-Propanoylcarnitine, Sodium Symport | O-propanoylcarnitine [cytosol] ⇌ O-propanoylcarnitine [extracellular] | several | - | - | -
PCRNtr: Transport of O-Propanoylcarnitine | O-propanoylcarnitine [extracellular] ⇌ O-propanoylcarnitine [cytosol] | several | - | - | -
LNELDCCRNte: Transport of 6Z,9Z-Octadecadienoylcarnitine | (6Z,9Z)-octadecadienoylcarnitine [cytosol] + Na+ [cytosol] → Na+ [extracellular] + (6Z,9Z)-octadecadienoylcarnitine [extracellular] | several | - | SLC22A5 | -
LNELDCCRNtr: Transport of 6Z,9Z-Octadecadienoylcarnitine | (6Z,9Z)-octadecadienoylcarnitine [extracellular] ⇌ (6Z,9Z)-octadecadienoylcarnitine [cytosol] | several | - | - | -
ODECRNte: Transport of L-Oleoylcarnitine | Na+ [cytosol] + octadecenoylcarnitine(5) [cytosol] → Na+ [extracellular] + octadecenoylcarnitine(5) [extracellular] | several | - | SLC22A5 | -
ODECRNtr: Transport of L-Oleoylcarnitine | octadecenoylcarnitine(5) [extracellular] ⇌ octadecenoylcarnitine(5) [cytosol] | several | - | - | -
STCRNte: Transport of O-Octadecanoyl-R-Carnitine | Na+ [cytosol] + stearoylcarnitine [cytosol] → Na+ [extracellular] + stearoylcarnitine [extracellular] | several | - | SLC22A5 | -
STCRNtr: Transport of O-Octadecanoyl-R-Carnitine | stearoylcarnitine [extracellular] ⇌ stearoylcarnitine [cytosol] | several | - | - | -
HDCECRNte: Transport of Palmitoleoyl-Carnitine | Na+ [cytosol] + palmitoleoyl-carnitine [cytosol] → Na+ [extracellular] + palmitoleoyl-carnitine [extracellular] | several | - | SLC22A5 | -
HDCECRNtr: Transport of Palmitoleoyl-Carnitine | palmitoleoyl-carnitine [extracellular] ⇌ palmitoleoyl-carnitine [cytosol] | several | - | - | -
ELAIDCRNte: Transport of Elaidic Carnitine, Sodium Symport | (9E)-octadecenoylcarnitine [cytosol] + Na+ [cytosol] ⇌ Na+ [extracellular] + (9E)-octadecenoylcarnitine [extracellular] | several | 3.1.1.4 | - | -
ELAIDCRNtd: Transport of Elaidic Carnitine by Diffusion | (9E)-octadecenoylcarnitine [cytosol] ⇌ (9E)-octadecenoylcarnitine [extracellular] | several | - | - | -
ELAIDCRNtr: Transport of Elaidic Carnitine | (9E)-octadecenoylcarnitine [extracellular] ⇌ (9E)-octadecenoylcarnitine [cytosol] | several | - | - | -
TTDCRNNAt: Transport of Tetradecanoyl Carnitine, Sodium Symport | Na+ [cytosol] + tetradecenoylcarnitine(5) [cytosol] ⇌ Na+ [extracellular] + tetradecenoylcarnitine(5) [extracellular] | several | 3.1.1.4 | - | -
TTDCRNtr: Transport of Tetradecanoyl Carnitine | tetradecenoylcarnitine(5) [extracellular] ⇌ tetradecenoylcarnitine(5) [cytosol] | several | - | - | -
12HPETATP: Transport of 12-Hydroperoxyeicosa-5, 8, 10, 14-Tetraenoate, by FATP | 12(S)-HPETE [cytosol] + ATP [cytosol] + H2O [cytosol] → 12(S)-HPETE [extracellular] + ADP [cytosol] + H+ [cytosol] + Pi [cytosol] | several | 3.1.1.4 | - | 9831619, 5555776, 23104810
12HPETUPKt: Transport of 12-Hydroperoxyeicosa-5, 8, 10, 14-Tetraenoate, by Diffusion | 12(S)-HPETE [extracellular] → 12(S)-HPETE [cytosol] | several | - | - | 17494091, 17164132, 8593700
15HPETATP: Transport of 15(S)-HPETE, Active Transport | 15(S)-HPETE [cytosol] + ATP [cytosol] + H2O [cytosol] → ADP [cytosol] + H+ [cytosol] + Pi [cytosol] + 15(S)-HPETE [extracellular] | several | 3.1.1.4 | - | 23104810
15HPETUPKt: Transport of 15(S)-HPETE, Diffusion | 15(S)-HPETE [extracellular] → 15(S)-HPETE [cytosol] | several | - | - | 17494091, 17164132, 8593700
5AOPt: Transport of 5-Amino-4-Oxopentanoate, Proton Symport | 5-aminolevulinate [cytosol] + 2 H+ [cytosol] ⇌ 2 H+ [extracellular] + 5-aminolevulinate [extracellular] | several | 3.1.1.4 | - | 11752223
5AOPt2: 5-Aminolevulinate Transport in via Proton Symport | H+ [extracellular] + 5-aminolevulinate [extracellular] → 5-aminolevulinate [cytosol] + H+ [cytosol] | several | - | - | 21749716
C14770ATP: Transport of 11, 12-EET, FATP | 11,12-EET [cytosol] + ATP [cytosol] + H2O [cytosol] → ADP [cytosol] + H+ [cytosol] + Pi [cytosol] + 11,12-EET [extracellular] | several | - | - | 23104810
C14770UPKt: Transport of 11, 12-EET, Diffusion | 11,12-EET [extracellular] → 11,12-EET [cytosol] | several | - | - | 17494091, 17164132, 8593700
C14771ATP: Transport of 14, 15-EET, Active Transport | 14,15-EET [cytosol] + ATP [cytosol] + H2O [cytosol] → ADP [cytosol] + H+ [cytosol] + Pi [cytosol] + 14,15-EET [extracellular] | several | - | - | 9831619, 5555776, 23104810
C14771UPKt: Transport of 14, 15-EET, Diffusion | 14,15-EET [extracellular] → 14,15-EET [cytosol] | several | - | - | 17494091, 17164132, 8593700
CE1243ATP: Transport of 12S-HHT, FATP | 12(S)-HHT [cytosol] + ATP [cytosol] + H2O [cytosol] → ADP [cytosol] + H+ [cytosol] + Pi [cytosol] + 12(S)-HHT [extracellular] | several | - | - | 24653705, 9831619, 5555776, 23104810
CE1243UPKt: Transport of 12S-HHT by Diffusion | 12(S)-HHT [extracellular] → 12(S)-HHT [cytosol] | several | - | - | 17494091, 17164132, 8593700
CE2537ATP: Transport of 15-Hydroxy- (8Z, 11Z, 13E)-Eicosatrienoate, Active Transport | 15(S)-HETrE [cytosol] + ATP [cytosol] + H2O [cytosol] → ADP [cytosol] + H+ [cytosol] + Pi [cytosol] + 15(S)-HETrE [extracellular] | several | - | - | 24653705, 9831619, 5555776, 23104810
CE2537ABCt: Transport of 15-Hydroxy- (8Z, 11Z, 13E)-Eicosatrienoate, Active | ATP [cytosol] + H2O [cytosol] + 15(S)-HETrE [extracellular] → 15(S)-HETrE [cytosol] + ADP [cytosol] + H+ [cytosol] + Pi [cytosol] | several | - | SLC27A2 or SLC27A6 or SLC27A5 or SLC27A4 or SLC27A1 or SLC27A3 | 16868315, 17901542, 17495600
CE7082ATP: Transport of 15(S)-HEPE, Active Transport | 15(S)-HEPE [cytosol] + ATP [cytosol] + H2O [cytosol] → ADP [cytosol] + H+ [cytosol] + Pi [cytosol] + 15(S)-HEPE [extracellular] | several | - | - | 24653705, 9831619, 5555776, 23104810
CE7082UPKt: Transport of 15(S)-HEPE, Diffusion | 15(S)-HEPE [extracellular] → 15(S)-HEPE [cytosol] | several | - | - | 17494091, 17164132, 8593700
CE7172ATP: Transport of 14, 15-DIHETE, Active Transport | 14,15-DiHETE [cytosol] + ATP [cytosol] + H2O [cytosol] → ADP [cytosol] + H+ [cytosol] + Pi [cytosol] + 14,15-DiHETE [extracellular] | several | - | - | 24653705, 9831619, 5555776, 23104810
CE7172UPKt: Transport of 14, 15-DIHETE, Diffusion | 14,15-DiHETE [extracellular] → 14,15-DiHETE [cytosol] | several | - | - | 17494091, 17164132, 8593700
TXB2t: Transport of Thromboxane B2 | ATP [cytosol] + H2O [cytosol] + thromboxane B2 [cytosol] → ADP [cytosol] + H+ [cytosol] + Pi [cytosol] + thromboxane B2 [extracellular] | several | - | - | 15070098
PCSsec: Secretion of P-Cresol Sulfate | P-Cresol Sulfate [cytosol] → P-Cresol Sulfate [extracellular] | several | - | - | 21343587
PCSup: Uptake of P-Cresol Sulfate | P-Cresol Sulfate [extracellular] → P-Cresol Sulfate [cytosol] | several | - | - | 21343587
3HCINNMup: 3-Hydroxycinnamic Acid Uptake | 3-Hydroxycinnamic Acid [extracellular] → 3-Hydroxycinnamic Acid [cytosol] | several | - | - | 12904817
3HCINNMsec: 3-Hydroxycinanmic Acid Secretion | 3-Hydroxycinnamic Acid [cytosol] → 3-Hydroxycinnamic Acid [extracellular] | several | - | - | 12904817
3HPPAup: 3-Hydroxyphenylpropionic Acid Uptake | 3-Hydroxyphenylpropionic Acid (3-Hppa) [extracellular] → 3-Hydroxyphenylpropionic Acid (3-Hppa) [cytosol] | several | - | - | 12904817, 12663291
3HPPAsec: 3-Hydroxyphenylpropionic Acid Secretion | 3-Hydroxyphenylpropionic Acid (3-Hppa) [cytosol] → 3-Hydroxyphenylpropionic Acid (3-Hppa) [extracellular] | several | - | - | 12904817, 12663291
NORMETEt: Transport of L-Normetanephrine | normetanephrine [extracellular] ⇌ normetanephrine [cytosol] | several | - | - | 24870542
NORMETEVESSte: L-Normetanephrine Seceretion via Secretory Vesicle (ATP Driven) | 2 ATP [cytosol] + 2 H2O [cytosol] + 3 normetanephrine [cytosol] → 2 ADP [cytosol] + 2 H+ [cytosol] + 2 Pi [cytosol] + 3 normetanephrine [extracellular] | several | - | - | 21749716
ACNAMt2: N-Acetylneuraminate Proton Symport | H+ [extracellular] + N-acetylneuraminate [extracellular] → H+ [cytosol] + N-acetylneuraminate [cytosol] | several | 3.1.4.12 | - | 21749716
ACNAMtr: N-Acetylneuraminate Export | N-acetylneuraminate [cytosol] → N-acetylneuraminate [extracellular] | several | - | - | 25901891
PAIL_hs_SECt: Transport of 1-Phosphatidyl-1D-Myo-Inositol | PI pool [cytosol] → PI pool [extracellular] | several | - | - | 8145081
PAIL_hs_t1e: Transport of 1-Phosphatidyl-1D-Myo-Inositol, Vescicular | PI pool [extracellular] → PI pool [cytosol] | several | 3.6.3.44, 3.6.3.1 | - | 10856719
PAILPALM_HSSECt: Transport of 1-Palmitoylglycerophosphoinositol | 1-Palmitoylglycerophosphoinositol [cytosol] → 1-Palmitoylglycerophosphoinositol [extracellular] | several | - | - | 8145081
PAILPALM_HSt1e: Transport of 1-Palmitoylglycerophosphoinositol, Vescicular | 1-Palmitoylglycerophosphoinositol [extracellular] → 1-Palmitoylglycerophosphoinositol [cytosol] | several | - | - | 10856719
PAILR_HSSECt: Transport of 1-Arachidonoylglycerophosphoinositol | 1-Arachidonoylglycerophosphoinositol [cytosol] → 1-Arachidonoylglycerophosphoinositol [extracellular] | several | - | - | 8145081
PAILR_HSt1e: Transport of 1-Arachidonoylglycerophosphoinositol, Vescicular | 1-Arachidonoylglycerophosphoinositol [extracellular] → 1-Arachidonoylglycerophosphoinositol [cytosol] | several | - | - | 10856719
PAILSTE_HSSECt: Transport of 1-Stearoylglycerophosphoinositol | 1-Stearoylglycerophosphoinositol [cytosol] → 1-Stearoylglycerophosphoinositol [extracellular] | several | - | - | 8145081
PAILSTE_HSt1e: Transport of 1-Stearoylglycerophosphoinositol, Vescicular | 1-Stearoylglycerophosphoinositol [extracellular] → 1-Stearoylglycerophosphoinositol [cytosol] | several | - | - | 10856719
PCHLN225_HSABCt: Transport of 1-Docosahexenoylglycerophosphocholine (Delta 4, 7, 10, 13, 16, 19), Sn1-Lpc (22:6) | ATP [cytosol] + H2O [cytosol] + 1-Docosahexenoylglycerophosphocholine (Delta 4, 7, 10, 13, 16, 19), Sn1-Lpc (22:6) [cytosol] → ADP [cytosol] + H+ [cytosol] + Pi [cytosol] + 1-Docosahexenoylglycerophosphocholine (Delta 4, 7, 10, 13, 16, 19), Sn1-Lpc (22:6) [extracellular] | several | 3.6.3.44, 3.6.3.1 | ATP8B2 or ABCB4 or ATP8B1 or ABCA1 or ATP10A | 9070263, 11355874, 25947375
PCHLN225_HSt1e: Transport of 1-Docosahexenoylglycerophosphocholine (Delta 4, 7, 10, 13, 16, 19), Sn1-Lpc (22:6), Vescicular | 1-Docosahexenoylglycerophosphocholine (Delta 4, 7, 10, 13, 16, 19), Sn1-Lpc (22:6) [extracellular] → 1-Docosahexenoylglycerophosphocholine (Delta 4, 7, 10, 13, 16, 19), Sn1-Lpc (22:6) [cytosol] | several | 3.6.3.44, 3.6.3.1 | - | 10856719
PCHOL2LINL_HSABCt: Transport of 2-Linoleoylglycerophosphocholine | ATP [cytosol] + H2O [cytosol] + 2-Linoleoylglycerophosphocholine [cytosol] → ADP [cytosol] + H+ [cytosol] + Pi [cytosol] + 2-Linoleoylglycerophosphocholine [extracellular] | several | 3.6.3.44, 3.6.3.1 | ATP8B2 or ABCB4 or ATP8B1 or ABCA1 or ATP10A | 9070263, 11355874, 25947375
PCHOL2LINL_HSt1e: Transport of 2-Linoleoylglycerophosphocholine, Vescicular | 2-Linoleoylglycerophosphocholine [extracellular] → 2-Linoleoylglycerophosphocholine [cytosol] | several | - | - | 10856719
PCHOL2OLE_HSABCt: Transport of 2-Oleoylglycerophosphocholine | ATP [cytosol] + H2O [cytosol] + 2-Oleoylglycerophosphocholine [cytosol] → ADP [cytosol] + H+ [cytosol] + Pi [cytosol] + 2-Oleoylglycerophosphocholine [extracellular] | several | 3.6.3.44, 3.6.3.1 | ATP8B2 or ABCB4 or ATP8B1 or ABCA1 or ATP10A | 9070263, 11355874, 25947375
PCHOL2OLE_HSt1e: Transport of 2-Oleoylglycerophosphocholine, Vescicular | 2-Oleoylglycerophosphocholine [extracellular] → 2-Oleoylglycerophosphocholine [cytosol] | several | - | - | 10856719
PCHOL2STE_HSABCt: Transport of 2-Stearoylglycerophosphocholine | ATP [cytosol] + H2O [cytosol] + 2-Stearoylglycerophosphocholine [cytosol] → ADP [cytosol] + H+ [cytosol] + Pi [cytosol] + 2-Stearoylglycerophosphocholine [extracellular] | several | 3.6.3.44, 3.6.3.1 | ATP8B2 or ABCB4 or ATP8B1 or ABCA1 or ATP10A | 9070263, 11355874, 25947375
PCHOL2STE_HSt1e: Transport of 2-Stearoylglycerophosphocholine, Vescicular | 2-Stearoylglycerophosphocholine [extracellular] → 2-Stearoylglycerophosphocholine [cytosol] | several | - | - | 10856719
PCHOLAR_HSABCt: Transport of 1-Arachidonoyl-Glycero-3-Phosphocholine | ATP [cytosol] + H2O [cytosol] + 1-Arachidonoyl-Glycero-3-Phosphocholine [cytosol] → ADP [cytosol] + H+ [cytosol] + Pi [cytosol] + 1-Arachidonoyl-Glycero-3-Phosphocholine [extracellular] | several | 3.6.3.44, 3.6.3.1 | ATP8B2 or ABCB4 or ATP8B1 or ABCA1 or ATP10A | 9070263, 11355874, 25947375
PCHOLAR_HSt1e: Transport of 1-Arachidonoyl-Glycero-3-Phosphocholine, Vescicular | 1-Arachidonoyl-Glycero-3-Phosphocholine [extracellular] → 1-Arachidonoyl-Glycero-3-Phosphocholine [cytosol] | several | - | - | 10856719
PCHOLDOC_HSABCt: Transport of 1-Docosahexaenoylglycerophosphocholine | ATP [cytosol] + H2O [cytosol] + 1-Docosahexaenoylglycerophosphocholine [cytosol] → ADP [cytosol] + H+ [cytosol] + Pi [cytosol] + 1-Docosahexaenoylglycerophosphocholine [extracellular] | several | 3.6.3.44, 3.6.3.1 | ATP8B2 or ABCB4 or ATP8B1 or ABCA1 or ATP10A | 9070263, 11355874, 25947375
PCHOLDOC_HSt1e: Transport of 1-Docosahexaenoylglycerophosphocholine, Vescicular | 1-Docosahexaenoylglycerophosphocholine [extracellular] → 1-Docosahexaenoylglycerophosphocholine [cytosol] | several | - | - | 10856719
PCHOLEIC_HSABCt: Transport of 1-Eicosadienoylglycerophosphocholine (Delta 11, 14) | ATP [cytosol] + H2O [cytosol] + 1-Eicosadienoylglycerophosphocholine (Delta 11,14) [cytosol] → ADP [cytosol] + H+ [cytosol] + Pi [cytosol] + 1-Eicosadienoylglycerophosphocholine (Delta 11,14) [extracellular] | several | 3.6.3.44, 3.6.3.1 | ATP8B2 or ABCB4 or ATP8B1 or ABCA1 or ATP10A | 9070263, 11355874, 25947375
PCHOLEIC_HSt1e: Transport of 1-Eicosadienoylglycerophosphocholine (Delta 11, 14), Vescicular | 1-Eicosadienoylglycerophosphocholine (Delta 11,14) [extracellular] → 1-Eicosadienoylglycerophosphocholine (Delta 11,14) [cytosol] | several | - | - | 10856719
PCHOLET_HSABCt: Transport of 1-Eicosatrienoylglycerophosphocholine (Delta 11, 14, 17) | ATP [cytosol] + H2O [cytosol] + 1-Eicosatrienoylglycerophosphocholine (Delta 11, 14, 17) [cytosol] → ADP [cytosol] + H+ [cytosol] + Pi [cytosol] + 1-Eicosatrienoylglycerophosphocholine (Delta 11, 14, 17) [extracellular] | several | 3.6.3.44, 3.6.3.1 | ATP8B2 or ABCB4 or ATP8B1 or ABCA1 or ATP10A | 9070263, 11355874, 25947375
PCHOLET_HSt1e: Transport of 1-Eicosatrienoylglycerophosphocholine (Delta 11, 14, 17), Vescicular | 1-Eicosatrienoylglycerophosphocholine (Delta 11, 14, 17) [extracellular] → 1-Eicosatrienoylglycerophosphocholine (Delta 11, 14, 17) [cytosol] | several | - | - | 10856719
PCHOLHEP_HSABCt: Transport of 1-Heptadecanoylglycerophosphocholine | ATP [cytosol] + H2O [cytosol] + 1-Heptadecanoylglycerophosphocholine [cytosol] → ADP [cytosol] + H+ [cytosol] + Pi [cytosol] + 1-Heptadecanoylglycerophosphocholine [extracellular] | several | 3.6.3.44, 3.6.3.1 | ATP8B2 or ABCB4 or ATP8B1 or ABCA1 or ATP10A | 9070263, 11355874, 25947375
PCHOLHEP_HSt1e: Transport of 1-Heptadecanoylglycerophosphocholine, Vescicular | 1-Heptadecanoylglycerophosphocholine [extracellular] → 1-Heptadecanoylglycerophosphocholine [cytosol] | several | - | - | 10856719
PCHOLLINL_HSABCt: Transport of 1-Linoleoylglycerophosphocholine (Delta 9, 12) | ATP [cytosol] + H2O [cytosol] + 1-Linoleoylglycerophosphocholine (Delta 9,12) [cytosol] → ADP [cytosol] + H+ [cytosol] + Pi [cytosol] + 1-Linoleoylglycerophosphocholine (Delta 9,12) [extracellular] | several | 3.6.3.44, 3.6.3.1 | ATP8B2 or ABCB4 or ATP8B1 or ABCA1 or ATP10A | 9070263, 11355874, 25947375
PCHOLLINL_HSt1e: Transport of 1-Linoleoylglycerophosphocholine (Delta 9, 12), Vescicular | 1-Linoleoylglycerophosphocholine (Delta 9,12) [extracellular] → 1-Linoleoylglycerophosphocholine (Delta 9,12) [cytosol] | several | 3.6.3.44, 3.6.3.1 | - | 10856719
PCHOLMYR_HsABCt: Transport of 1-Myristoylglycerophosphocholine | ATP [cytosol] + H2O [cytosol] + 1-Myristoylglycerophosphocholine [cytosol] → ADP [cytosol] + H+ [cytosol] + Pi [cytosol] + 1-Myristoylglycerophosphocholine [extracellular] | several | 3.6.3.44, 3.6.3.1 | ATP8B2 or ABCB4 or ATP8B1 or ABCA1 or ATP10A | 9070263, 11355874, 25947375
PCHOLMYR_Hst1e: Transport of 1-Myristoylglycerophosphocholine, Vescicular | 1-Myristoylglycerophosphocholine [extracellular] → 1-Myristoylglycerophosphocholine [cytosol] | several | - | - | 10856719
PCHOLN15_HSABCt: Transport of 1-Pentadecanoylglycerophosphocholine, Sn1-Lpc (15:0) | ATP [cytosol] + H2O [cytosol] + 1-Pentadecanoylglycerophosphocholine, Sn1-Lpc (15:0) [cytosol] → ADP [cytosol] + H+ [cytosol] + Pi [cytosol] + 1-Pentadecanoylglycerophosphocholine, Sn1-Lpc (15:0) [extracellular] | several | 3.6.3.44, 3.6.3.1 | ATP8B2 or ABCB4 or ATP8B1 or ABCA1 or ATP10A | 9070263, 11355874, 25947375
PCHOLN15_HSt1e: Transport of 1-Pentadecanoylglycerophosphocholine, Sn1-Lpc (15:0), Vescicular | 1-Pentadecanoylglycerophosphocholine, Sn1-Lpc (15:0) [extracellular] → 1-Pentadecanoylglycerophosphocholine, Sn1-Lpc (15:0) [cytosol] | several | - | - | 10856719